Wybutosine-tRNA(Phe) biosynthesis in Corchorus capsularis

Class: tRNA modification. Proteins placed by automatic annotation (unreviewed entries).

Member: tRNA 4-demethylwyosine synthase (AdoMet-dependent) (EC 4.1.3.44). Genes: CCACVL1_08905 (A0A1R3IYB2)
  N(1)-methylguanosine(37) in tRNA(Phe) + pyruvate + S-adenosyl-L-methionine = 4-demethylwyosine(37) in tRNA(Phe) + 5'-deoxyadenosine + L-methionine + CO2 + H2O [RHEA:36347]
Member: tRNA(Phe) 7-[(3-amino-3-carboxypropyl)-4-demethylwyosine(37)-N(4)]-methyltransferase (EC 2.1.1.282); tRNA(Phe) (4-demethylwyosine(37)-C(7)) aminocarboxypropyltransferase (EC 2.5.1.114). Genes: CCACVL1_15406 (A0A1R3I2K7)
  4-demethyl-7-[(3S)-3-amino-3-carboxypropyl]wyosine(37) in tRNA(Phe) + S-adenosyl-L-methionine = 7-[(3S)-3-amino-3-carboxypropyl]wyosine(37) in tRNA(Phe) + S-adenosyl-L-homocysteine + H(+) [RHEA:36635]
  4-demethylwyosine(37) in tRNA(Phe) + S-adenosyl-L-methionine = 4-demethyl-7-[(3S)-3-amino-3-carboxypropyl]wyosine(37) in tRNA(Phe) + S-methyl-5'-thioadenosine + H(+) [RHEA:36355]
